Organism: Stutzerimonas nosocomialis. Proteins placed by automatic annotation (unreviewed entries).

Member: UDP-N-acetylglucosamine diphosphorylase (EC 2.7.7.23); glucosamine-1-phosphate N-acetyltransferase (EC 2.3.1.157). Genes: glmU (DN820_21155, A0A5R9Q8J7)
  N-acetyl-alpha-D-glucosamine 1-phosphate + UTP + H(+) = UDP-N-acetyl-alpha-D-glucosamine + diphosphate [RHEA:13509]
  alpha-D-glucosamine 1-phosphate + acetyl-CoA = N-acetyl-alpha-D-glucosamine 1-phosphate + CoA + H(+) [RHEA:13725]
Member: UDP-3-O-(3-hydroxymyristoyl)glucosamine N-acyltransferase (EC 2.3.1.191). Genes: lpxD (DN820_07950, A0A5R9QGH4)
  a UDP-3-O-[(3R)-3-hydroxyacyl]-alpha-D-glucosamine + a (3R)-hydroxyacyl-[ACP] = a UDP-2-N,3-O-bis[(3R)-3-hydroxyacyl]-alpha-D-glucosamine + holo-[ACP] + H(+) [RHEA:53836]
Member: lipid-A-disaccharide synthase (EC 2.4.1.182). Genes: lpxB (DN820_07965, A0A5R9QYM0)
  a lipid X + a UDP-2-N,3-O-bis[(3R)-3-hydroxyacyl]-alpha-D-glucosamine = a lipid A disaccharide + UDP + H(+) [RHEA:67828]

Pathway: LPS lipid A biosynthesis (bacterial outer membrane biogenesis) in Stutzerimonas nosocomialis.
